Tetrahydrobiopterin biosynthesis in Lasius niger

Class: Cofactor biosynthesis. Proteins placed by automatic annotation (unreviewed entries).

Sub-pathway: tetrahydrobiopterin from 7,8-dihydroneopterin triphosphate
Step 1 of 3: 6-pyruvoyltetrahydropterin synthase (EC 4.2.3.12). Genes: RF55_15782 (A0A0J7K5S0)
  7,8-dihydroneopterin 3'-triphosphate = 6-pyruvoyl-5,6,7,8-tetrahydropterin + triphosphate + H(+) [RHEA:22048]

Not placed at a step:
Other members. Genes: RF55_9644 (A0A0J7KJZ2), RF55_7357 (A0A0J7KQQ8)
